2666183.42 (emmamglass/ProbioticsAndWomensHealth): Pentose phosphate pathway
Organism: Pseudomonas juntendi
26 reactions and 48 genes.
The model file names no subsystems; reactions are grouped by the subsystem or pathway that their identifiers have in BiGG, VMH, KEGG or MetaCyc, so a group may be only a fragment of its pathway.
Gene identifiers with a prefix, such as ppu:PP_0786, appear to be sequence matches in KEGG and can belong to other species.

reaction | equation | compartment | EC | gene rule | PMID
rxn32706_c: 2-amino-2-deoxy-D-gluconate ammonia-lyase | Glucosaminate -> 2-keto-3-deoxygluconate + NH3 | cytosol | 4.3.1.9 | ppu:PP_0786 | -
rxn15220_c: ATP:2-dehydro-3-deoxy-D-gluconate 6-phosphotransferase | ATP + 2-keto-3-deoxygluconate <-> ADP + H+ + 2-Dehydro-3-deoxy-D-galactonate 6-phosphate | cytosol | 2.7.1.45 | pse:NH8B_4087 or llp:GH975_03455 | -
rxn33469_c: Ribokinase | D-Ribose + ATP <-> ADP + H+ + ribose-5-phosphate | cytosol | 2.7.1.15 | mbj:KQ51_01759 or pput:L483_21220 or pam:PANA_0543 or rah:Rahaq_3574 | -
rxn38284_c: 5-phosphoribose isomerase | ribose-5-phosphate <-> D-Ribulose5-phosphate | cytosol | 5.3.1.6 | afi:Acife_1013 or ppw:PputW619_0315 or pcay:FRD00_24375 | -
rxn28146_c: Erythrose-4-Phosphate Epimerase | D-Ribulose5-phosphate <-> D-Xylulose5-phosphate | cytosol | 5.1.3.1 | ppuh:B479_02555 | -
rxn34273_c: Transketolase | D-Xylulose5-phosphate + alpha-D-Ribose 5-phosphate <-> Glyceraldehyde3-phosphate + Sedoheptulose7-phosphate | cytosol | 2.2.1.1 | ppt:PPS_3481 or apv:Apar_0129 or pfo:Pfl01_2718 or ppu:PP_4965 | -
rxn33318_c: Transaldolase | Sedoheptulose7-phosphate + Glyceraldehyde3-phosphate <-> D-fructose-6-phosphate + D-Erythrose4-phosphate | cytosol | 2.2.1.2 | ppud:DW66_2026 | -
rxn27536_c: D-Fructose 6-phosphate:D-glyceraldehyde-3-phosphate glycolaldehyde transferase | D-Xylulose5-phosphate + D-Erythrose4-phosphate <-> Glyceraldehyde3-phosphate + 6-O-phosphonato-beta-D-fructofuranose | cytosol | 2.2.1.1 | ppt:PPS_3481 or apv:Apar_0129 or pfo:Pfl01_2718 or ppu:PP_4965 | -
rxn00784_c: 2-Deoxy-D-Ribose-5-Phosphate Acetaldehyde-Lyase (D-Glyceraldehyde-3-Phosphate-Forming) | deoxyribose-5-phosphate <-> Acetaldehyde + Glyceraldehyde3-phosphate | cytosol | 4.1.2.4 | tid:Thein_0176 | -
rxn03884_c: 2-Dehydro-3-Deoxy-D-Gluconate-6-Phosphate D-Glyceraldehyde-3-Phosphate-Lyase | 2-Keto-3-deoxy-6-phosphogluconate <-> Pyruvate + Glyceraldehyde3-phosphate | cytosol | 4.1.2.-, 4.1.2.14 | ppg:PputGB1_1022 | -
rxn38009_c: Phosphogluconate Dehydrogenase (Decarboxylating) | NADP + 6-Phospho-D-gluconate <-> NADPH + CO2 + D-Ribulose5-phosphate | cytosol | 1.1.1.351, 1.1.1.44 | ppt:PPS_3448 or snu:SPNA45_01674 or mara:D0851_02220 | -
rxn38273_c: 5-phosphoribose pyrophosphorylase | ATP + ribose-5-phosphate <-> AMP + H+ + PRPP | cytosol | 2.7.6.1 | ppu:PP_0722 | -
rxn04651_c: ATP:ribose-1,5-bisphosphate phosphotransferase | Ribose 1,5-bisphosphate + ATP + H+ <-> ADP + PRPP | cytosol | 2.7.4.23 | ppg:PputGB1_3974 | -
rxn01987_c: Deoxyribokinase | deoxyribose-5-phosphate + ADP + H+ <-> Thyminose + ATP | cytosol | 2.7.1.15 | mbj:KQ51_01759 or pput:L483_21220 or pam:PANA_0543 or rah:Rahaq_3574 | -
rxn15633_c: D-glucose:ubiquinone oxidoreductase | Q + ALPHA-D-GLUCOSE <-> Gluconolactone + QH2 | cytosol | 1.1.5.2 | hma:pNG7073 or obg:Verru16b_01566 or plm:Plim_1972 or ppt:PPS_4204 or pci:PCH70_40390 | -
rxn01277_c: D-Gluconate:Nadp+ 2-Oxidoreductase | GLCN + NADP <-> 2-Dehydro-D-gluconate + NADPH + H+ | cytosol | 1.1.1.215 | ppx:T1E_1575 | -
rxn01279_c: D-Gluconate:(acceptor) 2-oxidoreductase | FAD + GLCN <-> 2-Dehydro-D-gluconate + FADH2 | cytosol | 1.1.99.3 | ppu:PP_3383 or ppu:PP_3384 | -
rxn01921_c: ATP:2-dehydro-D-gluconate 6-phosphate | ATP + 2-Dehydro-D-gluconate <-> 6-Phospho-2-dehydro-D-gluconate + ADP + H+ | cytosol | 2.7.1.13 | pmon:X969_13670 | -
rxn01475_c: 6-phospho-D-gluconate:NADP+ 2-oxidoreductase | NADP + 6-Phospho-D-gluconate <-> NADPH + H+ + 6-Phospho-2-dehydro-D-gluconate | cytosol | 1.1.1.43 | ppun:PP4_27660 | -
rxn01474_c: 6-Phospho-2-dehydro-D-gluconate:NAD+ 2-oxidoreductase | NAD + 6-Phospho-D-gluconate <-> 6-Phospho-2-dehydro-D-gluconate + NADH + H+ | cytosol | 1.1.1.43 | ppun:PP4_27660 | -
rxn34262_c: Phosphoglucomutase | Ribose 1-phosphate <-> alpha-D-Ribose 5-phosphate | cytosol | 5.4.2.2, 5.4.2.7 | pmon:X969_05015 or ppg:PputGB1_5338 or ppuh:B479_15285 or salx:SALLE_v1c03860 | -
rxn34226_c: Gluconokinase | ATP + GLCN <-> 6-Phospho-D-gluconate + ADP + H+ | cytosol | 2.7.1.12 | pstt:CH92_12255 or ppg:PputGB1_2524 or aae:aq_1484 | -
rxn19018_c: 6-Phosphogluconolactonase | 6-phospho-D-glucono-1-5-lactone + H2O <-> H+ + 6-Phospho-D-gluconate | cytosol | 3.1.1.31 | ppw:PputW619_1581 or ppu:PP_1023 | -
rxn15296_c: 6-Phospho-D-gluconate hydro-lyase(2-dehydro-3-deoxy-6-phospho-D-gluconate-forming) | 6-Phospho-D-gluconate -> H2O + 2-Dehydro-3-deoxy-D-galactonate 6-phosphate | cytosol | 4.2.1.12 | ppuh:B479_05330 | -
rxn38115_c: 6-phosphoglucose dehydrogenase | NADP + beta-D-Glucose 6-phosphate <-> NADPH + H+ + 6-phospho-D-glucono-1-5-lactone | cytosol | 1.1.1.49 | ppuh:B479_26485 or ppuh:B479_05390 or pput:L483_22605 | -
rxn27876_c: ATP:(R)-glycerate 2-phosphotransferase | ATP + Glycerate <-> ADP + H+ + 2-Phospho-D-glycerate | cytosol | 2.7.1.-, 2.7.1.165, 2.7.1.31 | ppt:PPS_2748 or ppu:PP_4300 | -

Genes: ppu:PP_0786, mbj:KQ51_01759, pput:L483_21220, pam:PANA_0543, rah:Rahaq_3574, hma:pNG7073, obg:Verru16b_01566, plm:Plim_1972, ppt:PPS_4204, pci:PCH70_40390, pse:NH8B_4087, llp:GH975_03455, ppx:T1E_1575, ppu:PP_3383, ppu:PP_3384, ppuh:B479_02555, pmon:X969_05015, ppg:PputGB1_5338, ppuh:B479_15285, salx:SALLE_v1c03860, pmon:X969_13670, ppud:DW66_2026, afi:Acife_1013, ppw:PputW619_0315, pcay:FRD00_24375, pstt:CH92_12255, ppg:PputGB1_2524, aae:aq_1484, tid:Thein_0176, ppt:PPS_3481, apv:Apar_0129, pfo:Pfl01_2718, ppu:PP_4965, ppun:PP4_27660, ppg:PputGB1_1022, ppw:PputW619_1581, ppu:PP_1023, ppu:PP_0722, ppuh:B479_26485, ppuh:B479_05390, pput:L483_22605, ppt:PPS_2748, ppu:PP_4300, ppt:PPS_3448, snu:SPNA45_01674, mara:D0851_02220, ppuh:B479_05330, ppg:PputGB1_3974